Terpenoid Backbone Biosynthesis (SMP0122618, PW123933)

Organism: Drosophila melanogaster
Category: Metabolite Pathway / Metabolic

Reactions among these elements
1. Farnesal + NADP <=> 2-trans,6-trans-Farnesal + NADPH + Hydrogen Ion; enzyme: NADP+-dependent farnesol dehydrogenase
2. 2 Acetyl-CoA <=> Acetoacetyl-CoA + Coenzyme A; enzyme: Acetyl-CoA acetyltransferase, mitochondrial
3. Acetyl-CoA + Acetoacetyl-CoA + Water => (3S)-hydroxy-3-methylglutaryl-CoA + Coenzyme A + Hydrogen Ion; enzyme: 3-hydroxy-3-methylglutaryl coenzyme A synthase
4. 2 Acetyl-CoA <=> Acetoacetyl-CoA; enzyme: Acetyl-CoA acetyltransferase, mitochondrial
5. Mevalonic acid + Adenosine triphosphate => Mevalonic acid-5P + Adenosine diphosphate; enzyme: Mevalonate kinase
6. Adenosine triphosphate + Mevalonic acid-5P => Adenosine diphosphate + (R)-5-Diphosphomevalonic acid; enzyme: Probable phosphomevalonate kinase (Pmvk)
7. Adenosine triphosphate + (R)-5-Diphosphomevalonic acid => Adenosine diphosphate + Phosphoric acid + Isopentenyl diphosphate  + Carbon dioxide; enzyme: Diphosphomevalonate decarboxylase
8. (2E,6E)-Farnesyl diphosphate + Isopentenyl diphosphate  => Dehydrodolichol pyrophosphate + Pyrophosphate; enzyme: Dehydrodolichyl diphosphate synthase 1
9. S-Farnesyl protein + Water => Peptide + Protein C-terminal S-farnesyl-L-cysteine; enzyme: CAAX prenyl protease 2, Prenyl protein-specific endoprotease 2 (Sras)
10. S-Adenosylmethionine + Protein C-terminal S-farnesyl-L-cysteine <=> S-Adenosylhomocysteine + Protein C-terminal S-farnesyl-L-cysteine methyl ester; enzyme: Protein-S-isoprenylcysteine O-methyltransferase

Proteins
3-hydroxy-3-methylglutaryl-coenzyme A reductase (Hmgcr, Q9VCI8); Probable phosphomevalonate kinase (CG10268, Q8MRY7); CAAX prenyl protease 2 (Sras, Q9U1H8); CAAX prenyl protease; Decaprenyl-diphosphate synthase subunit 1; Acetyl-CoA acetyltransferase, mitochondrial; 3-hydroxy-3-methylglutaryl coenzyme A synthase; Mevalonate kinase; Diphosphomevalonate decarboxylase; CG5919 protein; Farnesyl pyrophosphate synthase; Protein-S-isoprenylcysteine O-methyltransferase; Quemao, isoform A; Farnesyl transferase alpha, isoform A; Protein farnesyltransferase subunit beta; Decaprenyl diphosphate synthase subunit 2, isoform A

Genes in the diagram
ste24a

Compounds and other labels in the diagram
(2E,6E)-Farnesyl diphosphate; (3S)-hydroxy-3-methylglutaryl-CoA; (R)-5-Diphosphomevalonic acid; 2-trans,6-trans-Farnesal; Acetoacetyl-CoA; Acetyl-CoA; Adenosine diphosphate; Adenosine triphosphate; all-trans-Decaprenyl diphosphate; a Protein-cysteine; Carbon dioxide; Coenzyme A; Dehydrodolichol pyrophosphate; Dimethylallylpyrophosphate; Ditrans,polycis-Polyprenol; Farnesal; Farnesylcysteine; Geranyl-PP; Geranylgeranyl-PP; Hydrogen Ion; Indole; Isopentenyl diphosphate ; Mevalonic acid; Mevalonic acid-5P; NADP; NADPH; Peptide; Phosphoric acid; Protein C-terminal S-farnesyl-L-cysteine; Protein C-terminal S-farnesyl-L-cysteine methyl ester; Pyrophosphate; Quinone; S-Adenosylhomocysteine; S-Adenosylmethionine; S-Farnesyl protein; ubiquinone; Water; Zinc (II) ion

Description
From glycolysis and the mevalonate pathway, diphosphomevalonic acid can be reacted with ATP to produce isopentenyl diphosphate which can be used in many reactions due to it's phosphate groups. Isopentenyl can be converted into geranyl pyrophosphate through two different paths, with one having an intermediate of dimethylallylpyrophosphate. Geranyl pyrophosphate itself can be used in monoterpenoid biosynthesis but more importantly, it can converted into (E,E)- farnesyl diphosphate through farnesyl pyrophosphate synthase. With (E,E)-farnesyl diphosphate and isopentenyl diphosphate, many reactions can take place depending on the number of substrates are used and how many phosphate groups are to be transferred. The products from the reactions are usually substrates for other biosynthesis pathways like N-glycan biosynthesis, carotenoid biosynthesis, diterpenoid biosynthesis, steroid biosynthesis and ubiquinone and other terpenoid quinone biosynthesis pathways. (E,E) farnesyl diphosphate can also be combined with a cysteine protein to make S-farnesyl protein. S-Farnesyl protein can have the c-terminal removed and then can be trans methylated by S-adenosylmethionine to eventually make farnesylcysteine. Through unknown processes farnesylcysteine can be converted can converted back to (E,E) farnesyl diphosphate, but not all the enzymes are known yet.

References
PMID 10592173, PMID 30321428, PMID 31441146, PMID 10731132, PMID 12537568, PMID 12537572